S-adenosylmethioninamine biosynthesis in Capsella rubella

Class: Amine and polyamine biosynthesis. Proteins placed by automatic annotation (unreviewed entries).

Sub-pathway: S-adenosylmethioninamine from S-adenosyl-L-methionine
Step 1 of 1: adenosylmethionine decarboxylase (EC 4.1.1.50). Genes: CARUB_v10001243mg (R0FF93), CARUB_v10017502mg (R0FQ70), CARUB_v10015160mg (R0G8R4), CARUB_v10003664mg (R0HGK5)
  S-adenosyl-L-methionine + H(+) = S-adenosyl 3-(methylsulfanyl)propylamine + CO2 [RHEA:15981]
